# Vesicle trafficking > post-Golgi trafficking > vesicle tethering > RAB5-RAB7-dependent pathway > RAB5 nucleotide exchange factor (VPS9)

Organism: Physcomitrium patens
Source: MapMan bin assignment (PLAZA 5.0)

Genes assigned to this bin (1):
- LOC112276018 (vacuolar protein sorting-associated protein 9A)

Identifier: 22.3.4.5.2
Parent bin: Vesicle trafficking > post-Golgi trafficking > vesicle tethering > RAB5-RAB7-dependent pathway
